Actbl2
Organism: Mus musculus (translated from human by orthology)
Identifier: Q8BFZ3
Protein name: Beta-actin-like protein 2

Regulation collected from pathway and interaction resources:
- Ar (Androgen receptor) regulates transcription of Actbl2 [HTRIdb; PMID 20610535]
- Foxp3 (Forkhead box protein P3) regulates transcription of Actbl2 [HTRIdb; PMID 20554955]